Chromatin organisation > histone chaperone activities > CAF1 histone chaperone complex > component CAF1a/FAS1
Saccharum spontaneum, MapMan bin assignment (PLAZA 5.0)

Identifier: 12.2.1.1
Parent bin: Chromatin organisation > histone chaperone activities > CAF1 histone chaperone complex

Genes assigned to this bin (7):
Sspon.02G0020940-1A, Sspon.02G0020940-4D, Sspon.03G0001290-2B, Sspon.02G0020940-3C, Sspon.03G0001290-4D, Sspon.03G0001290-1A, Sspon.02G0020940-2B
